One subsystem of Lactobacillus gorillae strain KZ01(T)=JCM19575(T)=DSM28356(T) (Tjmoutinho/Lactobacillus), a genome-scale metabolic model of Limosilactobacillus gorillae: 9 reactions and 6 genes.
The model file names no subsystems; reactions are grouped by the subsystem or pathway that their identifiers have in BiGG, VMH, KEGG or MetaCyc, so a group may be only a fragment of its pathway.

1. 5,10-methylenetetrahydrofolate:NADP+ oxidoreductase, EC 1.5.1.5
   NADP + 5-10-Methylenetetrahydrofolate <=> NADPH + 5-10-Methenyltetrahydrofolate  (cytosol)
   Genes: 1450649_._3_._peg_._1123 and 1450649_._3_._peg_._1123

2. 5,10-Methenyltetrahydrofolate 5-hydrolase(decyclizing), EC 3.5.4.9
   H2O + 5-10-Methenyltetrahydrofolate <=> H+ + 10-Formyltetrahydrofolate  (cytosol)
   Genes: 1450649_._3_._peg_._34 or (1450649_._3_._peg_._1123 and 1450649_._3_._peg_._1123)

3. Formate:tetrahydrofolate ligase (ADP-forming), EC 6.3.4.3
   ATP + Formate + Tetrahydrofolate <=> ADP + Phosphate + 10-Formyltetrahydrofolate  (cytosol)
   Genes: 1450649_._3_._peg_._34

4. rxn03005, EC 2.1.2.2
   2 H+ + Tetrahydrofolate + N-Formyl-GAR <=> H2O + 5-10-Methenyltetrahydrofolate + GAR  (cytosol)
   Genes: 1450649_._3_._peg_._45

5. S-Aminomethyldihydrolipoylprotein:(6S)-tetrahydrofolate aminomethyltransferase (ammonia-forming), EC 2.1.2.10
   H2O + 5-10-Methenyltetrahydrofolate <=> H+ + 5-Formyltetrahydrofolate  (cytosol)
   Genes: 1450649_._3_._peg_._45

6. 5-Formyltetrahydrofolate:L-glutamate N-formiminotransferase, EC 2.1.2.5
   L-Glutamate + 5-Formyltetrahydrofolate <=> H+ + Tetrahydrofolate + N-Formyl-L-glutamate  (cytosol)
   Genes: 1450649_._3_._peg_._1135

7. 5,6,7,8-Tetrahydrofolate:NADP+ oxidoreductase, EC 1.5.1.3
   NADP + Tetrahydrofolate <=> NADPH + H+ + Dihydrofolate  (cytosol)
   Genes: 1450649_._3_._peg_._1405

8. Dihydrofolate:NADP+ oxidoreductase, EC 1.5.1.3
   NADP + Dihydrofolate <=> NADPH + H+ + Folate  (cytosol)
   Genes: 1450649_._3_._peg_._1405

9. 5-Formyltetrahydrofolate cyclo-ligase (ADP-forming), EC 6.3.3.2
   ATP + 5-Formyltetrahydrofolate => ADP + Phosphate + 5-10-Methenyltetrahydrofolate  (cytosol)
   Genes: 1450649_._3_._peg_._700

Subsystem: One carbon pool by folate